A KEGG organism pathway
Organism: Pyrus x bretschneideri (Chinese white pear) (Eukaryotes > Plants > Eudicots > Rose family)
Derived from the reference map by orthology, which does not show that the pathway is active here.

Reactions:
Plastoquinol + Oxidized plastocyanin => Plastoquinone + Reduced plastocyanin. Plastoquinol + 2 Oxidized plastocyanin + 2 H+ <=> Plastoquinone + 2 Reduced plastocyanin + 4 H+ (R03817, EC 7.1.1.6). Catalysed by cytochrome b6-f complex iron-sulfur subunit: 103941967, 103944475.

Other genes on the map:
103933926: oxygen-evolving enhancer protein 1, chloroplastic-like [K02716]
103933944: oxygen-evolving enhancer protein 1, chloroplastic-like [K02716]
103965174: oxygen-evolving enhancer protein 1, chloroplastic [K02716]
103967609: oxygen-evolving enhancer protein 1, chloroplastic [K02716]
103930010: psbP-like protein 1, chloroplastic [K02717]
103947401: oxygen-evolving enhancer protein 2, chloroplastic-like [K02717]
103928559: psbP-like protein 1, chloroplastic isoform X1 [K02717]
103948373: psbP-like protein 1, chloroplastic isoform X2 [K02717]
103965639: oxygen-evolving enhancer protein 2, chloroplastic-like [K02717]
103933129: photosynthetic NDH subunit of lumenal location 3, chloroplastic-like [K08901]
103946577: photosynthetic NDH subunit of lumenal location 3, chloroplastic-like [K08901]
103948750: photosynthetic NDH subunit of lumenal location 3, chloroplastic-like [K08901]
103943177: photosynthetic NDH subunit of lumenal location 3, chloroplastic-like [K08901]
103956260: oxygen-evolving enhancer protein 3-2, chloroplastic [K08901]
103951972: photosystem II 10 kDa polypeptide, chloroplastic-like [K03541]
103936181: photosystem II 10 kDa polypeptide, chloroplastic-like [K03541]
103940303: photosystem II 22 kDa protein, chloroplastic [K03542]
103946003: photosystem II reaction center W protein, chloroplastic-like [K02721]
103957316: photosystem II reaction center W protein, chloroplastic-like [K02721]
103926797: photosystem II core complex proteins psbY, chloroplastic-like [K02723]
103949857: photosystem II core complex proteins psbY, chloroplastic [K02723]
103947836: photosystem II repair protein PSB27-H1, chloroplastic [K08902]
103927965: photosystem II reaction center PSB28 protein, chloroplastic-like [K08903]
103959875: photosystem II reaction center Psb28 protein-like [K08903]
103935974: photosystem I reaction center subunit II, chloroplastic-like [K02692]
103956623: photosystem I reaction center subunit II, chloroplastic-like [K02692]
103960252: photosystem I reaction center subunit IV B, chloroplastic [K02693]
103945111: photosystem I reaction center subunit III, chloroplastic [K02694]
103961116: photosystem I reaction center subunit III, chloroplastic-like [K02694]
103938417: photosystem I reaction center subunit V, chloroplastic-like [K08905]
103967572: photosystem I reaction center subunit V, chloroplastic-like [K08905]
103944859: photosystem I reaction center subunit VI-2, chloroplastic [K02695]
103930429: photosystem I reaction center subunit VI-2, chloroplastic-like [K02695]
103930446: photosystem I reaction center subunit VI-2, chloroplastic-like [K02695]
103952396: photosystem I reaction center subunit psaK, chloroplastic-like [K02698]
103966064: photosystem I reaction center subunit psaK, chloroplastic-like [K02698]
103930397: photosystem I reaction center subunit XI, chloroplastic [K02699]
103933402: photosystem I reaction center subunit N, chloroplastic-like [K02701]
103963155: photosystem I reaction center subunit N, chloroplastic-like [K02701]
103936460: photosystem I subunit O-like isoform X1 [K14332]
103932944: photosystem I subunit O-like [K14332]
103932947: photosystem I subunit O-like [K14332]
103963837: photosystem I subunit O-like [K14332]
103927331: plastocyanin [K02638]
103940371: ferredoxin-like [K02639]
103939427: ferredoxin, root R-B1-like [K02639]
103946316: ferredoxin, leaf L-A-like [K02639]
103954234: ferredoxin, root R-B1-like [K02639]
103967450: uncharacterized protein LOC103967450 [K02639]
103959224: uncharacterized protein LOC103959224 [K02639]
103965725: uncharacterized protein LOC103965725 [K02639]
103953478: ferredoxin--NADP reductase, leaf isozyme, chloroplastic [K02641; EC 1.18.1.2]
103936295: ferredoxin--NADP reductase, root isozyme, chloroplastic-like [K02641; EC 1.18.1.2]
103952374: ferredoxin--NADP reductase, root isozyme, chloroplastic [K02641; EC 1.18.1.2]
103967810: ferredoxin--NADP reductase, leaf isozyme, chloroplastic-like [K02641; EC 1.18.1.2]
103945146: cytochrome c6, chloroplastic-like [K08906]
103965090: cytochrome c6, chloroplastic-like [K08906]
103931021: ATP synthase gamma chain, chloroplastic-like [K02115]
103950613: ATP synthase gamma chain, chloroplastic-like [K02115]
103946845: ATP synthase gamma chain, chloroplastic-like [K02115]
103948177: ATP synthase gamma chain, chloroplastic [K02115]
103931335: ATP synthase delta chain, chloroplastic-like [K02113]
103931944: ATP synthase delta chain, chloroplastic-like [K02113]
103964248: uncharacterized protein LOC103964248 [K02113]
108867205: ATP synthase subunit b', chloroplastic-like [K02109]
108866467: ATP synthase subunit b', chloroplastic-like [K02109]
108865323: ATP synthase subunit b', chloroplastic-like [K02109]

This pathway is Photosynthesis - Pyrus x bretschneideri (Chinese white pear).
KEGG pathway pxb00195
Class: Metabolism > Energy metabolism
